A KEGG organism pathway
Organism: Streptomyces lydicus A02 (Prokaryotes > Bacteria > Actinomycetota > Streptomyces)
Genes are placed on KEGG's reference pathway by orthology. The organism may not use every step.

Reaction sequence 1
Step 1: L-Methionine => S-Adenosyl-L-methionine. Orthophosphate + Diphosphate + S-Adenosyl-L-methionine <=> ATP + L-Methionine + H2O (R00177, EC 2.5.1.6). Catalysed by S-adenosylmethionine synthetase: T261_6781.
Step 2: S-Adenosyl-L-methionine => S-Adenosyl-L-homocysteine. S-Adenosyl-L-methionine + DNA cytosine <=> S-Adenosyl-L-homocysteine + 5-Methylcytosine in DNA (R04858, EC 2.1.1.37). Catalysed by DNA (cytosine-5)-methyltransferase 1: T261_0856.
Step 3: S-Adenosyl-L-homocysteine => L-Homocysteine. S-Adenosyl-L-homocysteine + H2O <=> Adenosine + L-Homocysteine (R00192, EC 3.13.2.1). Catalysed by adenosylhomocysteinase: T261_7013, T261_5083.
Step 4: L-Serine + L-Homocysteine => L-Cystathionine. L-Serine + L-Homocysteine <=> L-Cystathionine + H2O (R01290, EC 4.2.1.22). Catalysed by cystathionine beta-synthase: T261_5014, T261_07848.

Reaction sequence 2 (genes listed for only part of it)
Step 1: L-Aspartate => 4-Phospho-L-aspartate. ATP + L-Aspartate <=> ADP + 4-Phospho-L-aspartate (R00480, EC 2.7.2.4). Catalysed by aspartate kinase: T261_3842.
Step 2: 4-Phospho-L-aspartate => L-Aspartate 4-semialdehyde. L-Aspartate 4-semialdehyde + Orthophosphate + NADP+ <=> 4-Phospho-L-aspartate + NADPH + H+ (R02291, EC 1.2.1.11). Catalysed by aspartate-semialdehyde dehydrogenase: T261_3841, T261_5426.
Step 3: L-Aspartate 4-semialdehyde <=> L-Homoserine. L-Homoserine + NAD+ <=> L-Aspartate 4-semialdehyde + NADH + H+ (R01773, EC 1.1.1.3). Catalysed by homoserine dehydrogenase: T261_2716. Alternatively: L-Homoserine + NADP+ <=> L-Aspartate 4-semialdehyde + NADPH + H+ (R01775, EC 1.1.1.3). Catalysed by homoserine dehydrogenase: T261_2716.
Step 4: L-Homoserine <=> O-Succinyl-L-homoserine. Reaction R01777. No gene is listed for this step.
Step 5: O-Succinyl-L-homoserine => L-Cystathionine. O-Succinyl-L-homoserine + L-Cysteine <=> L-Cystathionine + Succinate (R03260, EC 2.5.1.48). Catalysed by cystathionine gamma-synthase: T261_3076.
Step 6: From the product of step 3: L-Homoserine => O-Phospho-L-homoserine. ATP + L-Homoserine <=> ADP + O-Phospho-L-homoserine (R01771, EC 2.7.1.39). Catalysed by homoserine kinase: T261_2714.
Step 7: O-Phospho-L-homoserine => L-Cystathionine. Reaction R13363. No gene is listed for this step.
Step 8: L-Cystathionine => L-Homocysteine. L-Cystathionine + H2O <=> L-Homocysteine + Ammonia + Pyruvate (R01286, EC 4.4.1.13). Catalysed by cysteine-S-conjugate beta-lyase: T261_7722, T261_3456.
Step 9: L-Homocysteine => L-Methionine. 5-Methyltetrahydrofolate + L-Homocysteine <=> Tetrahydrofolate + L-Methionine (R00946, EC 2.1.1.13). Catalysed by 5-methyltetrahydrofolate--homocysteine methyltransferase: T261_6586. Alternatively: 5-Methyltetrahydropteroyltri-L-glutamate + L-Homocysteine <=> Tetrahydropteroyltri-L-glutamate + L-Methionine (R04405, EC 2.1.1.14). Catalysed by 5-methyltetrahydropteroyltriglutamate--homocysteine methyltransferase: T261_1920.

Further reactions
- S-Adenosylmethioninamine => 5'-Methylthioadenosine. S-Adenosylmethioninamine + Putrescine <=> 5'-Methylthioadenosine + Spermidine (R01920, EC 2.5.1.16). Catalysed by spermidine synthase: T261_4392.
- 5'-Methylthioadenosine => S-Methyl-5-thio-D-ribose 1-phosphate. 5'-Methylthioadenosine + Orthophosphate <=> Adenine + S-Methyl-5-thio-D-ribose 1-phosphate (R01402, EC 2.4.2.28). Catalysed by 5'-methylthioadenosine phosphorylase: T261_4875; purine-nucleoside/S-methyl-5'-thioadenosine phosphorylase / adenosine deaminase: T261_6091.
- S-Methyl-5-thio-D-ribose 1-phosphate <=> S-Methyl-5-thio-D-ribulose 1-phosphate (R04420, EC 5.3.1.23). Catalysed by methylthioribose-1-phosphate isomerase: T261_5095.
- L-Cystathionine <=> L-Cysteine. L-Cystathionine + H2O <=> L-Cysteine + Ammonia + 2-Oxobutanoate (R01001, EC 4.4.1.1). Catalysed by cystathionine gamma-lyase: T261_4090.
- S-Adenosyl-L-methionine => 1-Aminocyclopropane-1-carboxylate. S-Adenosyl-L-methionine <=> 1-Aminocyclopropane-1-carboxylate + 5'-Methylthioadenosine (R00179, EC 4.4.1.14). Catalysed by 1-aminocyclopropane-1-carboxylate synthase 1/2/6: T261_7787.
- O-Acetyl-L-serine + Hydrogen sulfide => L-Cysteine. O-Acetyl-L-serine + Hydrogen sulfide <=> L-Cysteine + Acetate (R00897, EC 2.5.1.47). Catalysed by cysteine synthase: T261_6942.
- 5'-Methylthioadenosine => 5'-S-Methyl-5'-thioinosine. 5'-Methylthioadenosine + H2O <=> 5'-S-Methyl-5'-thioinosine + Ammonia (R09660, EC 3.5.4.31). Catalysed by 5-methylthioadenosine/S-adenosylhomocysteine deaminase: T261_2969.
- S-Inosyl-L-homocysteine => S-Adenosyl-L-homocysteine. S-Adenosyl-L-homocysteine + H2O <=> S-Inosyl-L-homocysteine + Ammonia (R00193, EC 3.5.4.28). Catalysed by 5-methylthioadenosine/S-adenosylhomocysteine deaminase: T261_2969.
- O-Acetyl-L-homoserine => L-Homocysteine. O-Acetyl-L-homoserine + Thiosulfate + Thioredoxin + H+ <=> L-Homocysteine + Sulfite + Thioredoxin disulfide + Acetate (R02026). Catalysed by cystathionine gamma-synthase: T261_3076.
- O-Acetyl-L-homoserine => L-Cystathionine. O-Acetyl-L-homoserine + L-Cysteine <=> L-Cystathionine + Acetate (R03217, EC 2.5.1.48). Catalysed by cystathionine gamma-synthase: T261_3076.
- O-Succinyl-L-homoserine => 2-Oxobutanoate. O-Succinyl-L-homoserine + H2O <=> 2-Oxobutanoate + Succinate + Ammonia (R00999, EC 2.5.1.48). Catalysed by cystathionine gamma-synthase: T261_3076.
- 2-Oxobutanoate <=> (S)-2-Aminobutanoate. (S)-2-Aminobutanoate + 2-Oxoglutarate <=> 2-Oxobutanoate + L-Glutamate (R10991, EC 2.6.1.42). Catalysed by branched-chain amino acid aminotransferase: T261_6710, T261_2529.
- (S)-2-Aminobutanoate => gamma-L-Glutamyl-L-2-aminobutyrate. ATP + L-Glutamate + (S)-2-Aminobutanoate <=> ADP + Orthophosphate + gamma-L-Glutamyl-L-2-aminobutyrate (R10993, EC 6.3.2.2). Catalysed by glutamate---cysteine ligase: T261_1094.
- O-Succinyl-L-homoserine => L-Homocysteine. O-Succinyl-L-homoserine + Hydrogen sulfide <=> L-Homocysteine + Succinate (R01288, EC 2.5.1.48). Catalysed by cystathionine gamma-synthase: T261_3076.
- L-Cysteine <=> Pyruvate. L-Cysteine + H2O <=> Hydrogen sulfide + Pyruvate + Ammonia (R00782, EC 4.4.1.1, 4.4.1.13). Catalysed by cystathionine gamma-lyase: T261_4090; cysteine-S-conjugate beta-lyase: T261_7722, T261_3456.
- 3-Sulfino-L-alanine => 3-Sulfinylpyruvate. 3-Sulfino-L-alanine + 2-Oxoglutarate <=> 3-Sulfinylpyruvate + L-Glutamate (R02619, EC 2.6.1.1). Catalysed by aspartate aminotransferase: T261_7830, T261_4647.
- Mercaptopyruvate => Pyruvate. Mercaptopyruvate + Thioredoxin <=> Hydrogen sulfide + Pyruvate + Thioredoxin disulfide (R03105, EC 2.8.1.2). Catalysed by thiosulfate/3-mercaptopyruvate sulfurtransferase: T261_3551, T261_2174.
- L-Cysteine <=> Mercaptopyruvate. L-Cysteine + 2-Oxoglutarate <=> Mercaptopyruvate + Glutamate (R00896, EC 2.6.1.1). Catalysed by aspartate aminotransferase: T261_7830, T261_4647.
- L-Cysteate <=> 3-Sulfopyruvate. L-Cysteate + 2-Oxoglutarate <=> 3-Sulfopyruvate + L-Glutamate (R02433, EC 2.6.1.1). Catalysed by aspartate aminotransferase: T261_7830, T261_4647.
- L-Cysteine <=> D-Cysteine (R00903, EC 5.1.1.10). Catalysed by amino-acid racemase: T261_0165.
- L-Cystine => Thiocysteine. L-Cystine + H2O <=> Pyruvate + Ammonia + Thiocysteine (R02408, EC 4.4.1.1, 4.4.1.13). Catalysed by cystathionine gamma-lyase: T261_4090; cysteine-S-conjugate beta-lyase: T261_7722, T261_3456.
- L-Serine => Dehydroalanine. L-Serine <=> Dehydroalanine + H2O (R00590, EC 4.3.1.17). Catalysed by L-serine dehydratase: T261_2603.
- O-Phospho-L-serine <=> 3-Phosphonooxypyruvate. O-Phospho-L-serine + 2-Oxoglutarate <=> 3-Phosphonooxypyruvate + L-Glutamate (R04173, EC 2.6.1.52). Catalysed by phosphoserine aminotransferase: T261_3346.
- 3-Phosphonooxypyruvate <=> 3-Phospho-D-glycerate. 3-Phospho-D-glycerate + NAD+ <=> 3-Phosphonooxypyruvate + NADH + H+ (R01513, EC 1.1.1.95). Catalysed by D-3-phosphoglycerate dehydrogenase / 2-oxoglutarate reductase: T261_1070, T261_2544.
- O-Phospho-L-serine => L-Cysteine. O-Phospho-L-serine + Hydrogen sulfide <=> L-Cysteine + Orthophosphate (R07274, EC 2.5.1.47). Catalysed by cysteine synthase: T261_6942.
- O-Phospho-L-serine => S-Sulfo-L-cysteine. O-Phospho-L-serine + Thiosulfate <=> S-Sulfo-L-cysteine + Orthophosphate (R12092, EC 2.8.5.1). Catalysed by S-sulfo-L-cysteine synthase (3-phospho-L-serine-dependent): T261_4035, T261_1932, T261_7505.
- (2R)-3-Sulfolactate <=> 3-Sulfopyruvate. (2R)-3-Sulfolactate + NAD+ <=> 3-Sulfopyruvate + NADH + H+ (R07136, EC 1.1.1.37). Catalysed by malate dehydrogenase: T261_3233.

This pathway is Cysteine and methionine metabolism - Streptomyces lydicus A02.
KEGG pathway sld00270
Class: Metabolism > Amino acid metabolism

Modules complete in this genome
- Methionine degradation (M00035)
- Cysteine biosynthesis, homocysteine + serine => cysteine (M00338)
